Organism: Malus domestica
Source: MapMan bin assignment (PLAZA 5.0)

Genes assigned to this bin (2):
- MD06G1109200
- MD07G1288800

MapMan bin: External stimuli response > salinity > SOS (Salt Overly Sensitive) signalling pathway > SOS3-SOS2 signalling > calcium-dependent SOS2 activator (SOS3)
Identifier: 26.6.1.1.1
Parent bin: External stimuli response > salinity > SOS (Salt Overly Sensitive) signalling pathway > SOS3-SOS2 signalling
